Ergosterol biosynthesis in Acaromyces ingoldii

Class: Steroid metabolism. Proteins placed by automatic annotation (unreviewed entries).

Other members. Genes: FA10DRAFT_269918 (A0A316YB13), FA10DRAFT_300175 (A0A316YRX9)
